One subsystem of EMBL GEMs Actinomadura kijaniata NBRC 14229, a genome-scale metabolic model of Actinomadura kijaniata NBRC 14229: 3 reactions and 4 genes.
The model file names no subsystems; reactions are grouped by the subsystem or pathway that their identifiers have in BiGG, VMH, KEGG or MetaCyc, so a group may be only a fragment of its pathway.

1. Beta-glucosidase, EC 3.2.1.74
   H2O + Cellobiose -> 2 D-Glucose  (cytosol)
   Genes: WP_067812085.1 or WP_067819794.1

2. Alpha glucosidase, EC 3.2.1.20
   H2O + Maltose -> 2 D-Glucose  (cytosol)
   Genes: WP_067818370.1

3. Maltose phosphorylase, EC 2.4.1.8
   Maltose + Phosphate -> D-Glucose + Beta D Glucose 1 phosphate  (cytosol)
   Genes: WP_067813297.1

Subsystem: Starch and sucrose metabolism